Pathway: Acarbose and validamycin biosynthesis - Flavobacterium endoglycinae
KEGG pathway fen00525
Organism: Flavobacterium endoglycinae (Prokaryotes > Bacteria > Bacteroidota > Flavobacterium)
Projected from a reference pathway through KEGG orthologs, so not all of it need apply to this organism.
Class: Metabolism > Biosynthesis of other secondary metabolites

[Reactions]
D-Glucose 1-phosphate => dTDP-glucose. dTTP + D-Glucose 1-phosphate <=> Diphosphate + dTDP-glucose (R02328, EC 2.7.7.24). Catalysed by glucose-1-phosphate thymidylyltransferase: J0383_10870, rfbA (J0383_14395).
dTDP-glucose => dTDP-4-oxo-6-deoxy-D-glucose. dTDP-glucose <=> dTDP-4-oxo-6-deoxy-D-glucose + H2O (R06513, EC 4.2.1.46). Catalysed by dTDP-glucose 4,6-dehydratase: J0383_11010, rfbB (J0383_14220).

[Compounds on the reference map, across all species]
D-Glucose 1-phosphate; dTDP-glucose; dTDP-4-amino-4,6-dideoxy-D-glucose; Acarbose; dTDP-4-oxo-6-deoxy-D-glucose; Validamycin A; 2-epi-5-epi-Valiolone; 2-epi-5-epi-Valiolone 7-phosphate; 5-epi-Valiolone 7-phosphate; 5-epi-Valiolone; 2-Keto-5-epi-valiolone; Valienone; Valienone 7-phosphate; Salbostatin; Cetoniacytone A; Validoxylamine A; alpha-D-Sedoheptulopyranose 7-phosphate; Acarbose 7IV-phosphate; 5-epi-Valiolol 7-phosphate; 1-epi-Valienol 7-phosphate; 1,7-Diphospho-1-epi-valienol; NDP-1-epi-valienol 7-phosphate; dTDP-acarviose-7-phosphate; 1-epi-Valienol 1-phosphate; NDP-1-epi-valienol; Salbostatin 6'-phosphate; Validamine 7-phosphate; Validone 7-phosphate; Validoxylamine A 7'-phosphate; 2-Amino-5-epi-valiolone; 2-Aminovalienone; Cetoniacytone B; Validamycin B; Valienol 1-phosphate; GDP-valienol; Valienol 7-phosphate

[Related pathways]
Pentose phosphate pathway; Amino sugar and nucleotide sugar metabolism
